3',5'-cyclic AMP degradation in Nipponia nippon

Class: Purine metabolism. Proteins placed by automatic annotation (unreviewed entries).

Sub-pathway: AMP from 3',5'-cyclic AMP
Step 1 of 1: 3',5'-cyclic-AMP phosphodiesterase (EC 3.1.4.53). Genes: Y956_08797 (A0A091UTI1), Y956_06157 (A0A091V0Q6), Y956_06887 (A0A091V571), Y956_14194 (A0A091WTL6)
  3',5'-cyclic AMP + H2O = AMP + H(+) [RHEA:25277]

Not placed at a step:
Other members. Genes: Y956_09780 (A0A091WM67)
